Organism: Magnolia biondii
Source: MapMan bin assignment (PLAZA 5.0)

Genes assigned to this bin (1):
- MBI19_g38372_MAGBIO

MapMan bin: DNA damage response > nonhomologous end-joining (NHEJ) repair > LIG4-XRCC4 ligase complex > component XRCC4
Identifier: 14.4.3.2
Parent bin: DNA damage response > nonhomologous end-joining (NHEJ) repair > LIG4-XRCC4 ligase complex
